# Brdt
Organism: Mus musculus (translated from human by orthology)
Evidence: text mining, prediction, high-throughput screens or automatic expansion of pathway diagrams; not curated as such by hand
Identifier: Q91Y44
Protein name: Bromodomain testis-specific protein

Text-mined or predicted regulation:
1. Transcription factors without a cited paper, each regulates transcription of Brdt: Cebpa [JASPAR, PAZAR, DoRothEA confidence C]; Ctcf, Egr1, Ets1, Foxa1, Gata3 [PAZAR, DoRothEA confidence D]